Pathway: Steroid hormone biosynthesis - Dermochelys coriacea (leatherback sea turtle)
KEGG pathway dcc00140
Organism: Dermochelys coriacea (leatherback sea turtle) (Eukaryotes > Animals > Reptiles > Testudines)
Projected from a reference pathway through KEGG orthologs, so not all of it need apply to this organism.
Class: Metabolism > Lipid metabolism

C19-Steroid hormone biosynthesis (androgen backdoor pathway), pregnenolone => androsterone => dihydrotestosterone (module M00977, complete in this genome)
1) Pregnenolone => 17alpha-Hydroxypregnenolone. Pregnenolone + [Reduced NADPH---hemoprotein reductase] + Oxygen <=> 17alpha-Hydroxypregnenolone + [Oxidized NADPH---hemoprotein reductase] + H2O (R03783, EC 1.14.14.19). Catalysed by steroid 17alpha-monooxygenase / 17alpha-hydroxyprogesterone deacetylase: 119858827.
2) 17alpha-Hydroxypregnenolone <=> 17alpha-Hydroxyprogesterone. 17alpha-Hydroxypregnenolone + NAD+ <=> 17alpha-Hydroxyprogesterone + NADH + H+ (R03327, EC 1.1.1.145, 5.3.3.1). Catalysed by 3beta-hydroxy-Delta5-steroid dehydrogenase / steroid Delta-isomerase: 119843575.
3) 17alpha-Hydroxyprogesterone => 5alpha-Pregnan-17alpha-ol-3,20-dione. 5alpha-Pregnan-17alpha-ol-3,20-dione + NADP+ <=> 17alpha-Hydroxyprogesterone + NADPH + H+ (R13215, EC 1.3.1.22). Catalysed by 3-oxo-5-alpha-steroid 4-dehydrogenase 1: SRD5A1 (119852208).
4) 5alpha-Pregnan-17alpha-ol-3,20-dione => 5alpha-Pregnane-3alpha,17alpha-diol-20-one. 5alpha-Pregnan-17alpha-ol-3,20-dione + NADH + H+ <=> 5alpha-Pregnane-3alpha,17alpha-diol-20-one + NAD+ (R13216, EC 1.1.1.239). Catalysed by 17beta-estradiol 17-dehydrogenase / all-trans-retinol dehydrogenase (NAD+) / 3alpha(17beta)-hydroxysteroid dehydrogenase (NAD+): HSD17B6 (119845913).
5) 5alpha-Pregnane-3alpha,17alpha-diol-20-one => Androsterone. 5alpha-Pregnane-3alpha,17alpha-diol-20-one + [Reduced NADPH---hemoprotein reductase] + Oxygen <=> Androsterone + Acetate + [Oxidized NADPH---hemoprotein reductase] + H2O (R13218, EC 1.14.14.32). Catalysed by steroid 17alpha-monooxygenase / 17alpha-hydroxyprogesterone deacetylase: 119858827.
6) Androsterone => Androstan-3alpha,17beta-diol. Androstan-3alpha,17beta-diol + NAD+ <=> Androsterone + NADH + H+ (R13039, EC 1.1.1.51). Catalysed by aldo-keto reductase family 1 member C3: 119843778, 119849865. Alternatively: Androsterone + NADPH + H+ <=> Androstan-3alpha,17beta-diol + NADP+ (R13219, EC 1.1.1.51, 1.1.1.64). Catalysed by aldo-keto reductase family 1 member C3: 119843778, 119849865; testosterone 17beta-dehydrogenase (NADP+): HSD17B3 (119855611).
7) Androstan-3alpha,17beta-diol <=> Dihydrotestosterone. Androstan-3alpha,17beta-diol + NAD+ <=> Dihydrotestosterone + NADH + H+ (R04330, EC 1.1.1.239, 1.1.1.-). Catalysed by 17beta-estradiol 17-dehydrogenase / all-trans-retinol dehydrogenase (NAD+) / 3alpha(17beta)-hydroxysteroid dehydrogenase (NAD+): HSD17B6; 11-cis-retinol dehydrogenase / 3alpha-hydroxysteroid dehydrogenase: RDH5 (119845898); retinol dehydrogenase / 3alpha-hydroxysteroid dehydrogenase: 119863802.

Steroid hormone biosynthesis, cholesterol => pregnenolone => progesterone (module M00107, complete in this genome)
1) Cholesterol => 20alpha-Hydroxycholesterol. Cholesterol + Oxygen + 2 H+ + 2 Reduced adrenal ferredoxin <=> 20alpha-Hydroxycholesterol + H2O + 2 Oxidized adrenal ferredoxin (R01454, EC 1.14.15.6). Catalysed by cholesterol monooxygenase (side-chain-cleaving): 119862485.
2) 20alpha-Hydroxycholesterol => 20alpha,22beta-Dihydroxycholesterol. 20alpha-Hydroxycholesterol + Oxygen + 2 Reduced adrenal ferredoxin + 2 H+ <=> 20alpha,22beta-Dihydroxycholesterol + H2O + 2 Oxidized adrenal ferredoxin (R04854, EC 1.14.15.6). Catalysed by cholesterol monooxygenase (side-chain-cleaving): 119862485.
3) From the substrate of step 1: Cholesterol => 22(R)-Hydroxycholesterol. Cholesterol + Oxygen + 2 Reduced adrenal ferredoxin + 2 H+ <=> 22(R)-Hydroxycholesterol + H2O + 2 Oxidized adrenal ferredoxin (R02723, EC 1.14.15.6). Catalysed by cholesterol monooxygenase (side-chain-cleaving): 119862485.
4) 22(R)-Hydroxycholesterol => 20alpha,22beta-Dihydroxycholesterol. 22(R)-Hydroxycholesterol + Oxygen + 2 Reduced adrenal ferredoxin + 2 H+ <=> 20alpha,22beta-Dihydroxycholesterol + H2O + 2 Oxidized adrenal ferredoxin (R04855, EC 1.14.15.6). Catalysed by cholesterol monooxygenase (side-chain-cleaving): 119862485.
5) 20alpha,22beta-Dihydroxycholesterol => Pregnenolone. 20alpha,22beta-Dihydroxycholesterol + Oxygen + 2 Reduced adrenal ferredoxin + 2 H+ <=> 4-Methylpentanal + Pregnenolone + 2 H2O + 2 Oxidized adrenal ferredoxin (R03933, EC 1.14.15.6). Catalysed by cholesterol monooxygenase (side-chain-cleaving): 119862485.
6) Pregnenolone <=> Progesterone. Pregnenolone + NAD+ <=> Progesterone + NADH + H+ (R02216, EC 1.1.1.145, 5.3.3.1). Catalysed by 3beta-hydroxy-Delta5-steroid dehydrogenase / steroid Delta-isomerase: 119843575.

C19/C18-Steroid hormone biosynthesis, pregnenolone => androstenedione => estrone (module M00110, complete in this genome)
1) Pregnenolone => 17alpha-Hydroxypregnenolone. Reaction R03783 (119858827), as in step 1 of module M00977.
2) 17alpha-Hydroxypregnenolone => Dehydroepiandrosterone. 17alpha-Hydroxypregnenolone + [Reduced NADPH---hemoprotein reductase] + Oxygen <=> Dehydroepiandrosterone + Acetate + [Oxidized NADPH---hemoprotein reductase] + H2O (R08517, EC 1.14.14.32). Catalysed by steroid 17alpha-monooxygenase / 17alpha-hydroxyprogesterone deacetylase: 119858827.
3) Dehydroepiandrosterone => Androstenedione. Dehydroepiandrosterone + NAD+ <=> Androstenedione + NADH + H+ (R01837, EC 1.1.1.145, 5.3.3.1). Catalysed by 3beta-hydroxy-Delta5-steroid dehydrogenase / steroid Delta-isomerase: 119843575.
4) Androstenedione => 19-Hydroxyandrost-4-ene-3,17-dione. Androstenedione + [Reduced NADPH---hemoprotein reductase] + Oxygen <=> 19-Hydroxyandrost-4-ene-3,17-dione + [Oxidized NADPH---hemoprotein reductase] + H2O (R01840, EC 1.14.14.14). Catalysed by aromatase: 119863027.
5) 19-Hydroxyandrost-4-ene-3,17-dione => 19-Oxoandrost-4-ene-3,17-dione. 19-Hydroxyandrost-4-ene-3,17-dione + [Reduced NADPH---hemoprotein reductase] + Oxygen <=> 19-Oxoandrost-4-ene-3,17-dione + [Oxidized NADPH---hemoprotein reductase] + 2 H2O (R04759, EC 1.14.14.14). Catalysed by aromatase: 119863027.
6) 19-Oxoandrost-4-ene-3,17-dione => Estrone. 19-Oxoandrost-4-ene-3,17-dione + Oxygen + [Reduced NADPH---hemoprotein reductase] <=> Estrone + Formate + [Oxidized NADPH---hemoprotein reductase] + H2O (R02351, EC 1.14.14.14). Catalysed by aromatase: 119863027.

C19-Steroid hormone biosynthesis, pregnenolone => testosterone => dihydrotestosterone (module M00976, complete in this genome)
1) Pregnenolone => 17alpha-Hydroxypregnenolone. Reaction R03783 (119858827), as in step 1 of module M00977.
2) 17alpha-Hydroxypregnenolone => Dehydroepiandrosterone. Reaction R08517 (119858827), as in step 2 of module M00110.
3) Dehydroepiandrosterone => Androstenedione. Reaction R01837 (119843575), as in step 3 of module M00110.
4) Androstenedione <=> Testosterone. Testosterone + NAD+ <=> Androstenedione + NADH + H+ (R01836, EC 1.1.1.239, 1.1.1.51). Catalysed by aldo-keto reductase family 1 member C3: 119843778, 119849865; 17beta-estradiol 17-dehydrogenase / 3alpha(17beta)-hydroxysteroid dehydrogenase (NAD+): HSD17B2 (119840996); 17beta-estradiol 17-dehydrogenase / all-trans-retinol dehydrogenase (NAD+) / 3alpha(17beta)-hydroxysteroid dehydrogenase (NAD+): HSD17B6; 17beta-estradiol 17-dehydrogenase / 3alpha(17beta)-hydroxysteroid dehydrogenase (NAD+) / 3-oxoacyl-[acyl-carrier protein] reductase alpha subunit: HSD17B8 (119842600). Alternatively: Testosterone + NADP+ <=> Androstenedione + NADPH + H+ (R01838, EC 1.1.1.51, 1.1.1.64). Catalysed by aldo-keto reductase family 1 member C3: 119843778, 119849865; testosterone 17beta-dehydrogenase (NADP+): HSD17B3.
5) Testosterone => Dihydrotestosterone. Dihydrotestosterone + NADP+ <=> Testosterone + NADPH + H+ (R02497, EC 1.3.1.22). Catalysed by 3-oxo-5-alpha-steroid 4-dehydrogenase 1: SRD5A1; 3-oxo-5-alpha-steroid 4-dehydrogenase 2: SRD5A2 (119853494); 3-oxo-5-alpha-steroid 4-dehydrogenase 3 / polyprenol reductase: SRD5A3 (119854684).

C21-Steroid hormone biosynthesis, progesterone => cortisol/cortisone (module M00109, complete in this genome)
1) Progesterone => 17alpha-Hydroxyprogesterone. Progesterone + [Reduced NADPH---hemoprotein reductase] + Oxygen <=> 17alpha-Hydroxyprogesterone + [Oxidized NADPH---hemoprotein reductase] + H2O (R02211, EC 1.14.14.19). Catalysed by steroid 17alpha-monooxygenase / 17alpha-hydroxyprogesterone deacetylase: 119858827.
2) 17alpha-Hydroxyprogesterone => 11-Deoxycortisol. 17alpha-Hydroxyprogesterone + [Reduced NADPH---hemoprotein reductase] + Oxygen <=> 11-Deoxycortisol + [Oxidized NADPH---hemoprotein reductase] + H2O (R03326, EC 1.14.14.16). Catalysed by steroid 21-monooxygenase: 119842680.
3) 11-Deoxycortisol => Cortisol. 11-Deoxycortisol + 2 Reduced ferredoxin + Oxygen + 2 H+ <=> Cortisol + 2 Oxidized ferredoxin + H2O (R02843, EC 1.14.15.4). Catalysed by steroid 11beta-monooxygenase: 119851557.
4) Cortisol => Cortisone. Cortisol + NAD+ <=> Cortisone + NADH + H+ (R02834, EC 1.1.1.-). Catalysed by corticosteroid 11-beta-dehydrogenase isozyme 2: HSD11B2 (119841208). Alternatively: Cortisol + NADP+ <=> Cortisone + NADPH + H+ (R02836, EC 1.1.1.146). Catalysed by corticosteroid 11-beta-dehydrogenase isozyme 1: 119843806, HSD11B1 (119846343).

C21-Steroid hormone biosynthesis, progesterone => corticosterone/aldosterone (module M00108, partly present)
1) Progesterone => 11-Deoxycorticosterone. Progesterone + [Reduced NADPH---hemoprotein reductase] + Oxygen <=> 11-Deoxycorticosterone + [Oxidized NADPH---hemoprotein reductase] + H2O (R02213, EC 1.14.14.16). Catalysed by steroid 21-monooxygenase: 119842680.
2) 11-Deoxycorticosterone => Corticosterone. 11-Deoxycorticosterone + 2 Reduced ferredoxin + Oxygen + 2 H+ <=> Corticosterone + 2 Oxidized ferredoxin + H2O (R03851, EC 1.14.15.4). Catalysed by steroid 11beta-monooxygenase: 119851557.
3) Corticosterone => 18-Hydroxycorticosterone. Reaction R03262. No gene is listed for this step.
4) 18-Hydroxycorticosterone => Aldosterone. Reaction R03263. No gene is listed for this step.

Further reactions
* Pregnenolone => 21-Hydroxypregnenolone. Pregnenolone + [Reduced NADPH---hemoprotein reductase] + Oxygen <=> 21-Hydroxypregnenolone + [Oxidized NADPH---hemoprotein reductase] + H2O (R03784, EC 1.14.14.16). Catalysed by steroid 21-monooxygenase: 119842680.
* 21-Hydroxypregnenolone => 11-Deoxycorticosterone. 21-Hydroxypregnenolone + NAD+ <=> 11-Deoxycorticosterone + NADH + H+ (R04163, EC 1.1.1.145, 5.3.3.1). Catalysed by 3beta-hydroxy-Delta5-steroid dehydrogenase / steroid Delta-isomerase: 119843575.
* 11-Deoxycorticosterone => 5alpha-Dihydrodeoxycorticosterone. 11-Deoxycorticosterone + NADPH + H+ <=> 5alpha-Dihydrodeoxycorticosterone + NADP+ (R08954, EC 1.3.1.22). Catalysed by 3-oxo-5-alpha-steroid 4-dehydrogenase 1: SRD5A1; 3-oxo-5-alpha-steroid 4-dehydrogenase 2: SRD5A2; 3-oxo-5-alpha-steroid 4-dehydrogenase 3 / polyprenol reductase: SRD5A3.
* 5alpha-Dihydrodeoxycorticosterone => Allotetrahydrodeoxycorticosterone. 5alpha-Dihydrodeoxycorticosterone + NADPH + H+ <=> Allotetrahydrodeoxycorticosterone + NADP+ (R08955, EC 1.1.1.213). Catalysed by aldo-keto reductase family 1 member C3: 119843778, 119849865.
* Pregnenolone => 3beta-Hydroxypregn-5-en-20-one sulfate. Pregnenolone + Sulfate <=> 3beta-Hydroxypregn-5-en-20-one sulfate + H2O (R08942, EC 3.1.6.2). Catalysed by steryl-sulfatase: STS (119849802).
* Pregnenolone => 7alpha-Hydroxypregnenolone. Pregnenolone + NADPH + H+ + Oxygen <=> 7alpha-Hydroxypregnenolone + NADP+ + H2O (R08943, EC 1.14.14.29). Catalysed by 25/26-hydroxycholesterol 7alpha-hydroxylase: 119852085.
* Pregnenolone => 3beta-Hydroxypregn-5-en-20-one sulfate. Pregnenolone + 3'-Phosphoadenylyl sulfate <=> 3beta-Hydroxypregn-5-en-20-one sulfate + Adenosine 3',5'-bisphosphate (R08978, EC 2.8.2.2). Catalysed by alcohol sulfotransferase: SULT2A1 (119846874), 119846917, 119846925, 119847879, 119847880.
* 17alpha-Hydroxypregnenolone => 17alpha,21-Dihydroxypregnenolone. 17alpha-Hydroxypregnenolone + [Reduced NADPH---hemoprotein reductase] + Oxygen <=> 17alpha,21-Dihydroxypregnenolone + [Oxidized NADPH---hemoprotein reductase] + H2O (R04675, EC 1.14.14.16). Catalysed by steroid 21-monooxygenase: 119842680.
* 17alpha,21-Dihydroxypregnenolone => 11-Deoxycortisol. 11-Deoxycortisol + H+ + NADH <=> 17alpha,21-Dihydroxypregnenolone + NAD+ (R04849, EC 1.1.1.145, 5.3.3.1). Catalysed by 3beta-hydroxy-Delta5-steroid dehydrogenase / steroid Delta-isomerase: 119843575.
* 17alpha,21-Dihydroxypregnenolone => 11beta,17alpha,21-Trihydroxypregnenolone. 17alpha,21-Dihydroxypregnenolone + 2 Reduced ferredoxin + Oxygen + 2 H+ <=> 11beta,17alpha,21-Trihydroxypregnenolone + 2 Oxidized ferredoxin + H2O (R04850, EC 1.14.15.4). Catalysed by steroid 11beta-monooxygenase: 119851557.
* 11beta,17alpha,21-Trihydroxypregnenolone => Cortisol. Cortisol + H+ + NADH <=> 11beta,17alpha,21-Trihydroxypregnenolone + NAD+ (R02840, EC 1.1.1.145, 5.3.3.1). Catalysed by 3beta-hydroxy-Delta5-steroid dehydrogenase / steroid Delta-isomerase: 119843575.
* Cortisol => Dihydrocortisol. Dihydrocortisol + NADP+ <=> Cortisol + NADPH + H+ (R02841, EC 1.3.1.3). Catalysed by 3-oxo-5-beta-steroid 4-dehydrogenase: AKR1D1 (119858301).
* 11beta-Hydroxyandrost-4-ene-3,17-dione => Adrenosterone. 11beta-Hydroxyandrost-4-ene-3,17-dione + NADP+ <=> Adrenosterone + NADPH + H+ (R04758, EC 1.1.1.146). Catalysed by corticosteroid 11-beta-dehydrogenase isozyme 1: 119843806, HSD11B1.
* 11beta-Hydroxyandrost-4-ene-3,17-dione => 11beta,17beta-Dihydroxy-4-androsten-3-one. 11beta,17beta-Dihydroxy-4-androsten-3-one + NAD+ <=> 11beta-Hydroxyandrost-4-ene-3,17-dione + NADH + H+ (R08945, EC 1.1.1.62). Catalysed by 17beta-estradiol 17-dehydrogenase: HSD17B1 (119849139); 17beta-estradiol 17-dehydrogenase / very-long-chain 3-oxoacyl-CoA reductase: 119847381, HSD17B12 (119857444); 17beta-estradiol 17-dehydrogenase / 3alpha(17beta)-hydroxysteroid dehydrogenase (NAD+): HSD17B2; 17beta-estradiol 17-dehydrogenase / all-trans-retinol dehydrogenase (NAD+) / 3alpha(17beta)-hydroxysteroid dehydrogenase (NAD+): HSD17B6; 17beta-estradiol 17-dehydrogenase / 3alpha(17beta)-hydroxysteroid dehydrogenase (NAD+) / 3-oxoacyl-[acyl-carrier protein] reductase alpha subunit: HSD17B8; 17beta-estradiol 17-dehydrogenase / 3beta-hydroxysteroid 3-dehydrogenase: HSD17B7 (119860497).
* 11beta-Hydroxyandrost-4-ene-3,17-dione => 11beta,17beta-Dihydroxy-4-androsten-3-one. 11beta,17beta-Dihydroxy-4-androsten-3-one + NADP+ <=> 11beta-Hydroxyandrost-4-ene-3,17-dione + NADPH + H+ (R08980, EC 1.1.1.62). Catalysed by 17beta-estradiol 17-dehydrogenase: HSD17B1; 17beta-estradiol 17-dehydrogenase / very-long-chain 3-oxoacyl-CoA reductase: 119847381, HSD17B12; 17beta-estradiol 17-dehydrogenase / 3alpha(17beta)-hydroxysteroid dehydrogenase (NAD+): HSD17B2; 17beta-estradiol 17-dehydrogenase / all-trans-retinol dehydrogenase (NAD+) / 3alpha(17beta)-hydroxysteroid dehydrogenase (NAD+): HSD17B6; 17beta-estradiol 17-dehydrogenase / 3alpha(17beta)-hydroxysteroid dehydrogenase (NAD+) / 3-oxoacyl-[acyl-carrier protein] reductase alpha subunit: HSD17B8; 17beta-estradiol 17-dehydrogenase / 3beta-hydroxysteroid 3-dehydrogenase: HSD17B7.
* 17alpha-Hydroxyprogesterone => 21-Deoxycortisol. 17alpha-Hydroxyprogesterone + 2 Reduced ferredoxin + Oxygen + 2 H+ <=> 21-Deoxycortisol + 2 Oxidized ferredoxin + H2O (R03329, EC 1.14.15.4). Catalysed by steroid 11beta-monooxygenase: 119851557.
* 21-Deoxycortisol => Cortisol. 21-Deoxycortisol + [Reduced NADPH---hemoprotein reductase] + Oxygen <=> Cortisol + [Oxidized NADPH---hemoprotein reductase] + H2O (R02838, EC 1.14.14.16). Catalysed by steroid 21-monooxygenase: 119842680.
* 21-Deoxycortisol => 11beta-Hydroxyandrost-4-ene-3,17-dione. 21-Deoxycortisol + [Reduced NADPH---hemoprotein reductase] + Oxygen <=> 11beta-Hydroxyandrost-4-ene-3,17-dione + Acetate + [Oxidized NADPH---hemoprotein reductase] + H2O (R13460, EC 1.14.14.32). Catalysed by steroid 17alpha-monooxygenase / 17alpha-hydroxyprogesterone deacetylase: 119858827.
* 17alpha-Hydroxyprogesterone => Androstenedione. 17alpha-Hydroxyprogesterone + [Reduced NADPH---hemoprotein reductase] + Oxygen <=> Androstenedione + Acetate + [Oxidized NADPH---hemoprotein reductase] + H2O (R08518, EC 1.14.14.32). Catalysed by steroid 17alpha-monooxygenase / 17alpha-hydroxyprogesterone deacetylase: 119858827.
* Androstenedione => 5beta-Androstane-3,17-dione. 5beta-Androstane-3,17-dione + NADP+ <=> H+ + NADPH + Androstenedione (R01835, EC 1.3.1.3). Catalysed by 3-oxo-5-beta-steroid 4-dehydrogenase: AKR1D1.
* Etiocholanolone => Etiocholan-3alpha-ol-17-one 3-glucuronide. Etiocholanolone + UDP-glucuronate <=> Etiocholan-3alpha-ol-17-one 3-glucuronide + UDP (R04352, EC 2.4.1.17). Catalysed by glucuronosyltransferase: 119855035, 119863748, 122460110.
* Androstenedione => 11beta-Hydroxyandrost-4-ene-3,17-dione. 2 Reduced adrenal ferredoxin + Androstenedione + Oxygen + 2 H+ <=> 11beta-Hydroxyandrost-4-ene-3,17-dione + 2 Oxidized adrenal ferredoxin + H2O (R02725, EC 1.14.15.4). Catalysed by steroid 11beta-monooxygenase: 119851557.
* Androstenedione => 5alpha-Androstane-3,17-dione. 5alpha-Androstane-3,17-dione + NADP+ <=> Androstenedione + NADPH + H+ (R10242, EC 1.3.1.22). Catalysed by 3-oxo-5-alpha-steroid 4-dehydrogenase 1: SRD5A1; 3-oxo-5-alpha-steroid 4-dehydrogenase 2: SRD5A2; 3-oxo-5-alpha-steroid 4-dehydrogenase 3 / polyprenol reductase: SRD5A3.
* 5alpha-Androstane-3,17-dione => Androsterone. Androsterone + NAD+ <=> 5alpha-Androstane-3,17-dione + NADH + H+ (R02476, EC 1.1.1.239, 1.1.1.-). Catalysed by 17beta-estradiol 17-dehydrogenase / all-trans-retinol dehydrogenase (NAD+) / 3alpha(17beta)-hydroxysteroid dehydrogenase (NAD+): HSD17B6; 11-cis-retinol dehydrogenase / 3alpha-hydroxysteroid dehydrogenase: RDH5; retinol dehydrogenase / 3alpha-hydroxysteroid dehydrogenase: 119863802.
* Androsterone => Androsterone glucuronide. Androsterone + UDP-glucuronate <=> Androsterone glucuronide + UDP (R02478, EC 2.4.1.17). Catalysed by glucuronosyltransferase: 119855035, 119863748, 122460110.
* 5alpha-Androstane-3,17-dione => Dihydrotestosterone. 5alpha-Androstane-3,17-dione + NADPH + H+ <=> Dihydrotestosterone + NADP+ (R13220, EC 1.1.1.51, 1.1.1.64). Catalysed by aldo-keto reductase family 1 member C3: 119843778, 119849865; testosterone 17beta-dehydrogenase (NADP+): HSD17B3.
* 5alpha-Androstane-3,17-dione => Dihydrotestosterone. 5alpha-Androstane-3,17-dione + NADH + H+ <=> Dihydrotestosterone + NAD+ (R13221, EC 1.1.1.51). Catalysed by aldo-keto reductase family 1 member C3: 119843778, 119849865.
* Cholesterol => Cholesterol sulfate. Cholesterol + Sulfate <=> Cholesterol sulfate + H2O (R08941, EC 3.1.6.2). Catalysed by steryl-sulfatase: STS.
* Cholesterol => Cholesterol sulfate. Cholesterol + 3'-Phosphoadenylyl sulfate <=> Cholesterol sulfate + Adenosine 3',5'-bisphosphate (R08977, EC 2.8.2.2). Catalysed by alcohol sulfotransferase: SULT2A1, 119846917, 119846925, 119847879, 119847880.
* 20alpha-Hydroxycholesterol => 17alpha,20alpha-Dihydroxycholesterol. 20alpha-Hydroxycholesterol + [Reduced NADPH---hemoprotein reductase] + Oxygen <=> 17alpha,20alpha-Dihydroxycholesterol + [Oxidized NADPH---hemoprotein reductase] + H2O (R04853, EC 1.14.14.19). Catalysed by steroid 17alpha-monooxygenase / 17alpha-hydroxyprogesterone deacetylase: 119858827.
* 17alpha,20alpha-Dihydroxycholesterol => 4-Methylpentanal + 17alpha-Hydroxypregnenolone. 17alpha,20alpha-Dihydroxycholesterol + 2 Oxygen + 4 H+ + 4 Reduced adrenal ferredoxin <=> 17alpha-Hydroxypregnenolone + 4-Methylpentanal + 3 H2O + 4 Oxidized adrenal ferredoxin (R04676, EC 1.14.15.6). Catalysed by cholesterol monooxygenase (side-chain-cleaving): 119862485.
* Progesterone => 5alpha-Pregnane-3,20-dione. 5alpha-Pregnane-3,20-dione + NADP+ <=> Progesterone + NADPH + H+ (R02208, EC 1.3.1.22). Catalysed by 3-oxo-5-alpha-steroid 4-dehydrogenase 1: SRD5A1; 3-oxo-5-alpha-steroid 4-dehydrogenase 2: SRD5A2; 3-oxo-5-alpha-steroid 4-dehydrogenase 3 / polyprenol reductase: SRD5A3.
* 5alpha-Pregnane-3,20-dione => Allopregnanolone. 5alpha-Pregnane-3,20-dione + NADPH + H+ <=> Allopregnanolone + NADP+ (R08957, EC 1.1.1.213). Catalysed by aldo-keto reductase family 1 member C3: 119843778, 119849865.
* Allopregnanolone => 5alpha-Pregnane-3alpha,17alpha-diol-20-one. Allopregnanolone + [Reduced NADPH---hemoprotein reductase] + Oxygen <=> 5alpha-Pregnane-3alpha,17alpha-diol-20-one + [Oxidized NADPH---hemoprotein reductase] + H2O (R13213, EC 1.14.14.19). Catalysed by steroid 17alpha-monooxygenase / 17alpha-hydroxyprogesterone deacetylase: 119858827.
* 5alpha-Pregnan-20alpha-ol-3-one => 5alpha-Pregnane-3alpha,20alpha-diol. 5alpha-Pregnan-20alpha-ol-3-one + NADPH + H+ <=> 5alpha-Pregnane-3alpha,20alpha-diol + NADP+ (R08960, EC 1.1.1.213). Catalysed by aldo-keto reductase family 1 member C3: 119843778, 119849865.
* 5alpha-Pregnane-3,20-dione => 5alpha-Pregnan-17alpha-ol-3,20-dione. 5alpha-Pregnane-3,20-dione + [Reduced NADPH---hemoprotein reductase] + Oxygen <=> 5alpha-Pregnan-17alpha-ol-3,20-dione + [Oxidized NADPH---hemoprotein reductase] + H2O (R13212, EC 1.14.14.19). Catalysed by steroid 17alpha-monooxygenase / 17alpha-hydroxyprogesterone deacetylase: 119858827.
* Progesterone <=> 5beta-Pregnane-3,20-dione. 5beta-Pregnane-3,20-dione + Acceptor <=> Progesterone + Reduced acceptor (R02215, EC 1.3.99.6). Catalysed by 3-oxo-5-beta-steroid 4-dehydrogenase: AKR1D1.
* Progesterone => 11beta-Hydroxyprogesterone. Progesterone + 2 Reduced ferredoxin + Oxygen + 2 H+ <=> 11beta-Hydroxyprogesterone + 2 Oxidized ferredoxin + H2O (R02218, EC 1.14.15.4). Catalysed by steroid 11beta-monooxygenase: 119851557.
* 11beta-Hydroxyprogesterone => Corticosterone. 11beta-Hydroxyprogesterone + [Reduced NADPH---hemoprotein reductase] + Oxygen <=> Corticosterone + [Oxidized NADPH---hemoprotein reductase] + H2O (R03849, EC 1.14.14.16). Catalysed by steroid 21-monooxygenase: 119842680.
* Corticosterone => 11-Dehydrocorticosterone. Corticosterone + NAD+ <=> 11-Dehydrocorticosterone + NADH + H+ (R03847, EC 1.1.1.-). Catalysed by corticosteroid 11-beta-dehydrogenase isozyme 2: HSD11B2.
* Corticosterone => 11-Dehydrocorticosterone. Corticosterone + NADP+ <=> 11-Dehydrocorticosterone + NADPH + H+ (R03848, EC 1.1.1.146). Catalysed by corticosteroid 11-beta-dehydrogenase isozyme 1: 119843806, HSD11B1.
* 11beta-Hydroxyprogesterone => 21-Deoxycortisol. 21-Deoxycortisol + [Oxidized NADPH---hemoprotein reductase] + H2O <=> 11beta-Hydroxyprogesterone + [Reduced NADPH---hemoprotein reductase] + Oxygen (R04852, EC 1.14.14.19). Catalysed by steroid 17alpha-monooxygenase / 17alpha-hydroxyprogesterone deacetylase: 119858827.
* Progesterone => 5beta-Pregnane-3,20-dione. Progesterone + NADPH + H+ <=> 5beta-Pregnane-3,20-dione + NADP+ (R02219, EC 1.3.1.3). Catalysed by 3-oxo-5-beta-steroid 4-dehydrogenase: AKR1D1.
* Dehydroepiandrosterone => Dehydroepiandrosterone sulfate. 3'-Phosphoadenylyl sulfate + Dehydroepiandrosterone <=> Adenosine 3',5'-bisphosphate + Dehydroepiandrosterone sulfate (R03405, EC 2.8.2.2). Catalysed by alcohol sulfotransferase: SULT2A1, 119846917, 119846925, 119847879, 119847880.
* Dehydroepiandrosterone sulfate => Dehydroepiandrosterone. Dehydroepiandrosterone sulfate + H2O <=> Dehydroepiandrosterone + Sulfate (R03404, EC 3.1.6.2). Catalysed by steryl-sulfatase: STS.
* Dehydroepiandrosterone => Androstenediol. Androstenediol + NAD+ <=> Dehydroepiandrosterone + NADH + H+ (R03406, EC 1.1.1.51). Catalysed by aldo-keto reductase family 1 member C3: 119843778, 119849865.
* Androstenediol => Testosterone. Testosterone + H+ + NADH <=> Androstenediol + NAD+ (R02499, EC 1.1.1.145, 5.3.3.1). Catalysed by 3beta-hydroxy-Delta5-steroid dehydrogenase / steroid Delta-isomerase: 119843575.
* Testosterone => 5beta-Dihydrotestosterone. 5beta-Dihydrotestosterone + NADP+ <=> Testosterone + NADPH + H+ (R02498, EC 1.3.1.3). Catalysed by 3-oxo-5-beta-steroid 4-dehydrogenase: AKR1D1.
* Testosterone => 19-Hydroxytestosterone. Testosterone + [Reduced NADPH---hemoprotein reductase] + Oxygen <=> 19-Hydroxytestosterone + [Oxidized NADPH---hemoprotein reductase] + H2O (R02501, EC 1.14.14.14). Catalysed by aromatase: 119863027.
* 19-Hydroxytestosterone => 19-Oxotestosterone. 19-Hydroxytestosterone + [Reduced NADPH---hemoprotein reductase] + Oxygen <=> 19-Oxotestosterone + [Oxidized NADPH---hemoprotein reductase] + 2 H2O (R04761, EC 1.14.14.14). Catalysed by aromatase: 119863027.
* 19-Oxotestosterone => Estradiol-17beta. 19-Oxotestosterone + Oxygen + [Reduced NADPH---hemoprotein reductase] <=> Estradiol-17beta + Formate + [Oxidized NADPH---hemoprotein reductase] + H2O (R03087, EC 1.14.14.14). Catalysed by aromatase: 119863027.
* Estradiol-17beta <=> Estrone. Estradiol-17beta + NAD+ <=> Estrone + NADH + H+ (R02352, EC 1.1.1.51, 1.1.1.62). Catalysed by 17beta-estradiol 17-dehydrogenase: HSD17B1; aldo-keto reductase family 1 member C3: 119843778, 119849865; 17beta-estradiol 17-dehydrogenase / very-long-chain 3-oxoacyl-CoA reductase: 119847381, HSD17B12; 17beta-estradiol 17-dehydrogenase / 3alpha(17beta)-hydroxysteroid dehydrogenase (NAD+): HSD17B2; 17beta-estradiol 17-dehydrogenase / all-trans-retinol dehydrogenase (NAD+) / 3alpha(17beta)-hydroxysteroid dehydrogenase (NAD+): HSD17B6; 17beta-estradiol 17-dehydrogenase / 3alpha(17beta)-hydroxysteroid dehydrogenase (NAD+) / 3-oxoacyl-[acyl-carrier protein] reductase alpha subunit: HSD17B8; 17beta-estradiol 17-dehydrogenase / 3beta-hydroxysteroid 3-dehydrogenase: HSD17B7.
* 2-Hydroxyestrone => 2-Methoxyestrone. 2-Hydroxyestrone + S-Adenosyl-L-methionine <=> 2-Methoxyestrone + S-Adenosyl-L-homocysteine (R04762, EC 2.1.1.6). Catalysed by catechol O-methyltransferase: COMT (119843546), TOMT (119848992).
* 2-Methoxyestrone => 2-Methoxyestrone 3-glucuronide. 2-Methoxyestrone + UDP-glucuronate <=> 2-Methoxyestrone 3-glucuronide + UDP (R04353, EC 2.4.1.17). Catalysed by glucuronosyltransferase: 119855035, 119863748, 122460110.
* Estrone => 16alpha-Hydroxyestrone. Estrone + H+ + Oxygen + NADPH <=> 16alpha-Hydroxyestrone + NADP+ + H2O (R02356, EC 1.14.14.1). Catalysed by cytochrome P450 family 3 subfamily A: 119862703, 119862704, 119862865.
* Estrone => Estrone glucuronide. Estrone + UDP-glucuronate <=> Estrone glucuronide + UDP (R02358, EC 2.4.1.17). Catalysed by glucuronosyltransferase: 119855035, 119863748, 122460110.
* Estradiol-17beta <=> Estrone. Estradiol-17beta + NADP+ <=> Estrone + NADPH + H+ (R02353, EC 1.1.1.51, 1.1.1.62). Catalysed by 17beta-estradiol 17-dehydrogenase: HSD17B1; aldo-keto reductase family 1 member C3: 119843778, 119849865; 17beta-estradiol 17-dehydrogenase / very-long-chain 3-oxoacyl-CoA reductase: 119847381, HSD17B12; 17beta-estradiol 17-dehydrogenase / 3alpha(17beta)-hydroxysteroid dehydrogenase (NAD+): HSD17B2; 17beta-estradiol 17-dehydrogenase / all-trans-retinol dehydrogenase (NAD+) / 3alpha(17beta)-hydroxysteroid dehydrogenase (NAD+): HSD17B6; 17beta-estradiol 17-dehydrogenase / 3alpha(17beta)-hydroxysteroid dehydrogenase (NAD+) / 3-oxoacyl-[acyl-carrier protein] reductase alpha subunit: HSD17B8; 17beta-estradiol 17-dehydrogenase / 3beta-hydroxysteroid 3-dehydrogenase: HSD17B7.
* Estradiol-17beta => 2-Hydroxyestradiol. Estradiol-17beta + H+ + Oxygen + NADH <=> 2-Hydroxyestradiol + NAD+ + H2O (R03088, EC 1.14.14.1). Catalysed by cytochrome P450 family 1 subfamily B1: 119853199.
* 2-Hydroxyestradiol => 2-Methoxy-17beta-estradiol. 2-Hydroxyestradiol + S-Adenosyl-L-methionine <=> 2-Methoxy-17beta-estradiol + S-Adenosyl-L-homocysteine (R04764, EC 2.1.1.6). Catalysed by catechol O-methyltransferase: COMT, TOMT.
* 2-Methoxy-17beta-estradiol => 2-Methoxy-estradiol-17beta 3-glucuronide. 2-Methoxy-17beta-estradiol + UDP-glucuronate <=> 2-Methoxy-estradiol-17beta 3-glucuronide + UDP (R04354, EC 2.4.1.17). Catalysed by glucuronosyltransferase: 119855035, 119863748, 122460110.
* Estriol <=> 16alpha-Hydroxyestrone. Estriol + NAD+ <=> 16alpha-Hydroxyestrone + NADH + H+ (R04681, EC 1.1.1.62). Catalysed by 17beta-estradiol 17-dehydrogenase: HSD17B1; 17beta-estradiol 17-dehydrogenase / very-long-chain 3-oxoacyl-CoA reductase: 119847381, HSD17B12; 17beta-estradiol 17-dehydrogenase / 3alpha(17beta)-hydroxysteroid dehydrogenase (NAD+): HSD17B2; 17beta-estradiol 17-dehydrogenase / all-trans-retinol dehydrogenase (NAD+) / 3alpha(17beta)-hydroxysteroid dehydrogenase (NAD+): HSD17B6; 17beta-estradiol 17-dehydrogenase / 3alpha(17beta)-hydroxysteroid dehydrogenase (NAD+) / 3-oxoacyl-[acyl-carrier protein] reductase alpha subunit: HSD17B8; 17beta-estradiol 17-dehydrogenase / 3beta-hydroxysteroid 3-dehydrogenase: HSD17B7.
* Estriol <=> 16alpha-Hydroxyestrone. Estriol + NADP+ <=> 16alpha-Hydroxyestrone + NADPH + H+ (R04682, EC 1.1.1.62). Catalysed by 17beta-estradiol 17-dehydrogenase: HSD17B1; 17beta-estradiol 17-dehydrogenase / very-long-chain 3-oxoacyl-CoA reductase: 119847381, HSD17B12; 17beta-estradiol 17-dehydrogenase / 3alpha(17beta)-hydroxysteroid dehydrogenase (NAD+): HSD17B2; 17beta-estradiol 17-dehydrogenase / all-trans-retinol dehydrogenase (NAD+) / 3alpha(17beta)-hydroxysteroid dehydrogenase (NAD+): HSD17B6; 17beta-estradiol 17-dehydrogenase / 3alpha(17beta)-hydroxysteroid dehydrogenase (NAD+) / 3-oxoacyl-[acyl-carrier protein] reductase alpha subunit: HSD17B8; 17beta-estradiol 17-dehydrogenase / 3beta-hydroxysteroid 3-dehydrogenase: HSD17B7.
* Estriol => 16-Glucuronide-estriol. UDP-glucuronate + Estriol <=> UDP + 16-Glucuronide-estriol (R04683, EC 2.4.1.17). Catalysed by glucuronosyltransferase: 119855035, 119863748, 122460110.
* Estradiol-17beta => 2-Hydroxyestradiol. Estradiol-17beta + H+ + Oxygen + NADPH <=> 2-Hydroxyestradiol + NADP+ + H2O (R03090, EC 1.14.14.1). Catalysed by cytochrome P450 family 1 subfamily B1: 119853199.
* Estradiol-17beta => Estradiol-17beta 3-glucuronide. Estradiol-17beta + UDP-glucuronate <=> Estradiol-17beta 3-glucuronide + UDP (R03091, EC 2.4.1.17). Catalysed by glucuronosyltransferase: 119855035, 119863748, 122460110.
* Testosterone => Testosterone glucuronide. Testosterone + UDP-glucuronate <=> Testosterone glucuronide + UDP (R02502, EC 2.4.1.17). Catalysed by glucuronosyltransferase: 119855035, 119863748, 122460110.
* Dehydroepiandrosterone => Androstenediol. Androstenediol + NADP+ <=> Dehydroepiandrosterone + NADPH + H+ (R03407, EC 1.1.1.51). Catalysed by aldo-keto reductase family 1 member C3: 119843778, 119849865.
* Dehydroepiandrosterone <=> 16alpha-Hydroxydehydroepiandrosterone. Dehydroepiandrosterone + H+ + Oxygen + NADPH <=> 16alpha-Hydroxydehydroepiandrosterone + NADP+ + H2O (R03408, EC 1.14.14.1). Catalysed by cytochrome P450 family 2 subfamily C: 119842814, 119847395; cytochrome P450 family 2 subfamily D: 119845208, 119857069, 119859094, 119863104; cytochrome P450 family 3 subfamily A: 119862703, 119862704, 119862865.
* 16alpha-Hydroxydehydroepiandrosterone => 16alpha-Hydroxyandrost-4-ene-3,17-dione. 16alpha-Hydroxyandrost-4-ene-3,17-dione + H+ + NADH <=> 16alpha-Hydroxydehydroepiandrosterone + NAD+ (R04678, EC 1.1.1.145, 5.3.3.1). Catalysed by 3beta-hydroxy-Delta5-steroid dehydrogenase / steroid Delta-isomerase: 119843575.
* Dehydroepiandrosterone => 7alpha-Hydroxydehydroepiandrosterone. Dehydroepiandrosterone + Oxygen + [Reduced NADPH---hemoprotein reductase] <=> 7alpha-Hydroxydehydroepiandrosterone + [Oxidized NADPH---hemoprotein reductase] + H2O (R08961, EC 1.14.14.23). Catalysed by cholesterol 7alpha-monooxygenase: 119851087.
* Aldosterone => 11beta,21-Dihydroxy-3,20-oxo-5beta-pregnan-18-al. 11beta,21-Dihydroxy-3,20-oxo-5beta-pregnan-18-al + NADP+ <=> Aldosterone + NADPH + H+ (R03713, EC 1.3.1.3). Catalysed by 3-oxo-5-beta-steroid 4-dehydrogenase: AKR1D1.
* Cortisone => 17alpha,21-Dihydroxy-5beta-pregnane-3,11,20-trione. 17alpha,21-Dihydroxy-5beta-pregnane-3,11,20-trione + NADP+ <=> Cortisone + NADPH + H+ (R02893, EC 1.3.1.3). Catalysed by 3-oxo-5-beta-steroid 4-dehydrogenase: AKR1D1.
* Tetrahydrocorticosterone => 3alpha,21-Dihydroxy-5beta-pregnane-11,20-dione. Tetrahydrocorticosterone + NADP+ <=> 3alpha,21-Dihydroxy-5beta-pregnane-11,20-dione + NADPH + H+ (R04840, EC 1.1.1.146). Catalysed by corticosteroid 11-beta-dehydrogenase isozyme 1: 119843806, HSD11B1.

Other genes on the map
* DHRS11 (119844873): dehydrogenase/reductase SDR family member 11 [K22970; EC 1.1.1.62, 1.1.1.270]

Modules complete in this genome
* Steroid hormone biosynthesis, cholesterol => pregnenolone => progesterone (M00107)
* C21-Steroid hormone biosynthesis, progesterone => cortisol/cortisone (M00109)
* C19/C18-Steroid hormone biosynthesis, pregnenolone => androstenedione => estrone (M00110)
* C19-Steroid hormone biosynthesis (androgen backdoor pathway), pregnenolone => androsterone => dihydrotestosterone (M00977)
* C19-Steroid hormone biosynthesis, pregnenolone => testosterone => dihydrotestosterone (M00976)
